# Dorso-ventral axis formation - Polistes fuscatus (common paper wasp)
KEGG pathway pfuc04320
Organism: Polistes fuscatus (common paper wasp) (Eukaryotes > Animals > Insects > Hymenoptera)
The steps and any description are KEGG's general ones. This genome's genes are matched to them by orthology.
Class: Organismal Systems > Development and regeneration

[Interactions and regulation (reference wiring, genes placed by orthology)]
Key: -> activation, -| inhibition, => induced expression, =| repressed expression, --- binding, -+- dissociation, ..> indirect effect, -/- lost interaction, ... state change.
aos -| Egfr
Egfr -> drk
Sos --- drk
Ras85D --- drk
Ras85D -> Raf
Raf phosphorylates Dsor1
Dsor1 phosphorylates rl
rl phosphorylates pnt
rl -| aop
pnt -| br

[Genes]
Egfr (122521157): epidermal growth factor receptor isoform X1 [K04361; EC 2.7.10.1]
drk (122523293): growth factor receptor-bound protein 2 [K04364]
Sos (122524767): protein son of sevenless isoform X1 [K03099]
Ras85D (122522281): ras-like protein 1 [K07827]
Raf (122525366): raf homolog serine/threonine-protein kinase Raf [K04365; EC 2.7.11.1]
Dsor1 (122523136): dual specificity mitogen-activated protein kinase kinase dSOR1 [K04368; EC 2.7.12.2]
rl (122525717): mitogen-activated protein kinase 1 [K04371; EC 2.7.11.24]
aop (122521433): ets DNA-binding protein pokkuri isoform X1 [K03211]
pnt (122522454): ETS-like protein pointed isoform X1 [K02678]
br (122520277): broad-complex core protein isoforms 1/2/3/4/5 isoform X1 [K02174]
aos (122521482): protein giant-lens [K02104]
N (122521571): neurogenic locus Notch protein isoform X1 [K02599]
egh (122513889): beta-1,4-mannosyltransferase egh [K02359; EC 2.4.1.-]
brn (122523580): beta-1,3-galactosyltransferase brn [K02175; EC 2.4.1.62, 2.4.1.-]
122521053: R3H domain-containing protein 1-like isoform X1 [K02360]
orb (122517877): cytoplasmic polyadenylation element-binding protein 1 isoform X1 [K02602]
orb2 (122520300): cytoplasmic polyadenylation element-binding protein 2 [K02602]
AGO3 (122517661): piwi-like protein Ago3 [K02156]
122522250: piwi-like protein Siwi isoform X1 [K02156]
122518341: RNA-binding protein squid-like isoform X1 [K03102]
sqd (122521798): RNA-binding protein squid isoform X1 [K03102]
122522000: CUGBP Elav-like family member 1 isoform X1 [K02177]
122515599: formin-2-like [K02184]
spir (122523372): protein spire isoform X1 [K02098]
